A KEGG organism pathway
Organism: Leuresthes tenuis (California grunion) (Eukaryotes > Animals > Fishes > other Teleostei)
Genes are placed on KEGG's reference pathway by orthology. The organism may not use every step.
Only part of this genome's gene assignments is listed here.

Interactions and regulation (reference wiring, genes placed by orthology)
pex1 is linked to pex6 (relation type not given).
pex6 is linked to pex26 (relation type not given).
pex7 is linked to pex5lb/pex5la/pex5 (relation type not given).
pex5lb/pex5la/pex5 is linked to pex14 (relation type not given).

Genes
140301687: isocitrate dehydrogenase [K00031; EC 1.1.1.42]
idh2 (140307080): isocitrate dehydrogenase [K00031; EC 1.1.1.42]
idh1 (140319631): isocitrate dehydrogenase [K00031; EC 1.1.1.42]
140288919: xanthine dehydrogenase/oxidase-like [K00106; EC 1.17.1.4, 1.17.3.2]
acox3 (140282108): acyl-CoA oxidase [K00232; EC 1.3.3.6]
acox1 (140304745): acyl-CoA oxidase [K00232; EC 1.3.3.6]
ddo (140270213): D-aspartate oxidase [K00272; EC 1.4.3.1]
140309895: D-amino-acid oxidase [K00273; EC 1.4.3.3]
pipox (140314793): sarcosine oxidase / L-pipecolate oxidase [K00306; EC 1.5.3.1, 1.5.3.7]
phyh (140285135): phytanoyl-CoA hydroxylase [K00477; EC 1.14.11.18]
cratb (140274855): carnitine O-acetyltransferase [K00624; EC 2.3.1.7]
crata (140277542): carnitine O-acetyltransferase [K00624; EC 2.3.1.7]
140310160: carnitine O-acetyltransferase [K00624; EC 2.3.1.7]
gnpat (140266715): glyceronephosphate O-acyltransferase [K00649; EC 2.3.1.42]
gnpat2 (140266887): glyceronephosphate O-acyltransferase [K00649; EC 2.3.1.42]
140303604: bile acid-CoA:amino acid N-acyltransferase [K00659; EC 2.3.1.65, 3.1.2.27, 3.1.2.2]
agps (140319401): alkyldihydroxyacetonephosphate synthase [K00803; EC 2.5.1.26]
agxtb (140268331): alanine-glyoxylate transaminase / serine-glyoxylate transaminase / serine-pyruvate transaminase [K00830; EC 2.6.1.44, 2.6.1.45, 2.6.1.51]
agxta (140312345): alanine-glyoxylate transaminase / serine-glyoxylate transaminase / serine-pyruvate transaminase [K00830; EC 2.6.1.44, 2.6.1.45, 2.6.1.51]
mvk (140309915): mevalonate kinase [K00869; EC 2.7.1.36]
mlycd (140306797): malonyl-CoA decarboxylase [K01578; EC 4.1.1.9]
hmgcl (140270418): hydroxymethylglutaryl-CoA lyase [K01640; EC 4.1.3.4]
hmgcll1 (140313139): hydroxymethylglutaryl-CoA lyase [K01640; EC 4.1.3.4]
amacr (140277056): alpha-methylacyl-CoA racemase [K01796; EC 5.1.99.4]
acsl3b (140269506): long-chain-fatty-acid---CoA ligase [K01897; EC 6.2.1.3]
acsl5 (140278151): long-chain-fatty-acid---CoA ligase [K01897; EC 6.2.1.3]
acsl6 (140279211): long-chain-fatty-acid---CoA ligase [K01897; EC 6.2.1.3]
140305968: long-chain-fatty-acid---CoA ligase [K01897; EC 6.2.1.3]
acsl2 (140310054): long-chain-fatty-acid---CoA ligase [K01897; EC 6.2.1.3]
acsl3a (140314675): long-chain-fatty-acid---CoA ligase [K01897; EC 6.2.1.3]
acsl4a (140318316): long-chain-fatty-acid---CoA ligase [K01897; EC 6.2.1.3]
140318424: long-chain-fatty-acid---CoA ligase [K01897; EC 6.2.1.3]
nudt13 (140278069): NAD+ diphosphatase [K03426; EC 3.6.1.22]
nudt12 (140309409): NAD+ diphosphatase [K03426; EC 3.6.1.22]
cat (140307402): catalase [K03781; EC 1.11.1.6]
sod2 (140267227): superoxide dismutase, Fe-Mn family [K04564; EC 1.15.1.1]
sod1 (140280298): superoxide dismutase, Cu-Zn family [K04565; EC 1.15.1.1]
140283246: ATP-binding cassette, subfamily D (ALD), member 2 [K05676; EC 7.6.2.4]
abcd3a (140284291): ATP-binding cassette, subfamily D (ALD), member 3 [K05677; EC 7.6.2.4]
abcd4 (140266749): ATP-binding cassette, subfamily D (ALD), member 4 [K05678; EC 7.6.2.8]
pex2 (140284325): peroxin-2 [K06664; EC 2.3.2.27, 2.3.2.36]
acaa1 (140305274): acetyl-CoA acyltransferase 1 [K07513; EC 2.3.1.16]
ehhadh (140319503): enoyl-CoA hydratase / 3-hydroxyacyl-CoA dehydrogenase / 3,2-trans-enoyl-CoA isomerase [K07514; EC 4.2.1.17, 1.1.1.35, 5.3.3.8]
pecr (140268639): peroxisomal trans-2-enoyl-CoA reductase [K07753; EC 1.3.1.38]
ephx2 (140279022): soluble epoxide hydrolase / lipid-phosphate phosphatase [K08726; EC 3.3.2.10, 3.1.3.76]
scp2a (140269269): sterol carrier protein 2 [K08764; EC 2.3.1.176]
dhrs4 (140282269): dehydrogenase/reductase SDR family member 4 [K11147; EC 1.1.-.-]
hacl1 (140316556): 2-hydroxyacyl-CoA lyase [K12261; EC 4.1.2.63]
decr2 (140278620): 2,4-dienoyl-CoA reductase [(3E)-enoyl-CoA-producing], peroxisomal [K13237; EC 1.3.1.124]
140315836: phosphomevalonate kinase [K13273; EC 2.7.4.2]
gstk1 (140316281): glutathione S-transferase kappa 1 [K13299; EC 2.5.1.18]
pex3 (140267264): peroxin-3 [K13336]
pex19 (140268702): peroxin-19 [K13337]
pex1 (140274972): peroxin-1 [K13338; EC 3.6.4.-]
pex6 (140304753): peroxin-6 [K13339; EC 3.6.4.-]
pex26 (140283108): peroxin-26 [K13340]
pex7 (140266950): peroxin-7 [K13341]
pex5lb (140268494): peroxin-5 [K13342]
pex5la (140311872): peroxin-5 [K13342]
pex5 (140316246): peroxin-5 [K13342]
pex14 (140271144): peroxin-14 [K13343]
pex12 (140273682): peroxin-12 [K13345]
pxmp4 (140304115): peroxisomal membrane protein 4 [K13350]
pex11b (140275138): peroxin-11B [K13352]
pex11g (140311759): peroxin-11C [K13353]
slc25a17 (140272908): solute carrier family 25 (peroxisomal adenine nucleotide transporter), member 17 [K13354]
slc25a17l (140273561): solute carrier family 25 (peroxisomal adenine nucleotide transporter), member 17 [K13354]
nudt7 (140306984): peroxisomal coenzyme A diphosphatase NUDT7 [K17879; EC 3.6.1.77]

This pathway is Peroxisome - Leuresthes tenuis (California grunion).
KEGG pathway ltu04146
Class: Cellular Processes > Transport and catabolism
